# Vesicle trafficking > endocytic trafficking > Retromer-mediated protein recycling > Retromer complex > component VPS26

Organism: Populus trichocarpa
Source: MapMan bin assignment (PLAZA 5.0)

Genes assigned to this bin (4):
LOC7488176, LOC18094945, LOC7487240, LOC18107896

Identifier: 22.4.2.1.3
Parent bin: Vesicle trafficking > endocytic trafficking > Retromer-mediated protein recycling > Retromer complex
